# Pantothenate and CoA biosynthesis - Microbacterium oleivorans
KEGG pathway moo00770
Organism: Microbacterium oleivorans (Prokaryotes > Bacteria > Actinomycetota > Microbacterium)
Genes are placed on KEGG's reference pathway by orthology. The organism may not use every step.
Class: Metabolism > Metabolism of cofactors and vitamins

Coenzyme A biosynthesis, pantothenate => CoA (module M00120, complete in this genome):
1. Pantothenate => D-4'-Phosphopantothenate. ATP + Pantothenate <=> ADP + D-4'-Phosphopantothenate (R03018, EC 2.7.1.33). Catalysed by type I pantothenate kinase: coaA (BWL13_02424).
2. D-4'-Phosphopantothenate => (R)-4'-Phosphopantothenoyl-L-cysteine. CTP + D-4'-Phosphopantothenate + L-Cysteine <=> CMP + Diphosphate + (R)-4'-Phosphopantothenoyl-L-cysteine (R04231, EC 6.3.2.5). Catalysed by phosphopantothenoylcysteine decarboxylase / phosphopantothenate---cysteine ligase: coaBC (BWL13_00516).
3. (R)-4'-Phosphopantothenoyl-L-cysteine => Pantetheine 4'-phosphate. (R)-4'-Phosphopantothenoyl-L-cysteine <=> Pantetheine 4'-phosphate + CO2 (R03269, EC 4.1.1.36). Catalysed by phosphopantothenoylcysteine decarboxylase / phosphopantothenate---cysteine ligase: coaBC.
4. Pantetheine 4'-phosphate <=> Dephospho-CoA. ATP + Pantetheine 4'-phosphate <=> Diphosphate + Dephospho-CoA (R03035, EC 2.7.7.3). Catalysed by pantetheine-phosphate adenylyltransferase: coaD (BWL13_01549).
5. Dephospho-CoA => CoA. ATP + Dephospho-CoA <=> ADP + CoA (R00130, EC 2.7.1.24). Catalysed by dephospho-CoA kinase: coaE (BWL13_01085).

Further reactions:
- L-Valine <=> 3-Methyl-2-oxobutanoic acid. L-Valine + 2-Oxoglutarate <=> 3-Methyl-2-oxobutanoic acid + L-Glutamate (R01214, EC 2.6.1.42). Catalysed by branched-chain amino acid aminotransferase: ilvE (BWL13_01577).
- CoA + Apo-[acyl-carrier protein] => Acyl-carrier protein + Adenosine 3',5'-bisphosphate. CoA + Apo-[acyl-carrier protein] <=> Adenosine 3',5'-bisphosphate + Acyl-carrier protein (R01625, EC 2.7.8.7, 2.7.8.-). Catalysed by holo-[acyl-carrier protein] synthase: acpS (BWL13_02416); 4'-phosphopantetheinyl transferase: BWL13_00799.
- Pyruvate => (S)-2-Acetolactate. (S)-2-Acetolactate + CO2 <=> 2 Pyruvate (R00226, EC 2.2.1.6). Catalysed by acetolactate synthase I/II/III large subunit: ilvB1 (BWL13_01586), xsc (BWL13_02284); acetolactate synthase I/III small subunit: ilvH (BWL13_01585).
- (S)-2-Acetolactate => (R)-2,3-Dihydroxy-3-methylbutanoate. (R)-2,3-Dihydroxy-3-methylbutanoate + NADP+ <=> (S)-2-Acetolactate + NADPH + H+ (R04439, EC 1.1.1.86). Catalysed by ketol-acid reductoisomerase: ilvC (BWL13_01584).
- (R)-2,3-Dihydroxy-3-methylbutanoate => 3-Methyl-2-oxobutanoic acid. (R)-2,3-Dihydroxy-3-methylbutanoate <=> 3-Methyl-2-oxobutanoic acid + H2O (R04441, EC 4.2.1.9). Catalysed by dihydroxy-acid dehydratase: ilvD (BWL13_01587).
- Pantetheine => Pantetheine 4'-phosphate. ATP + Pantetheine <=> ADP + Pantetheine 4'-phosphate (R02971, EC 2.7.1.33). Catalysed by type I pantothenate kinase: coaA.
- N-((R)-Pantothenoyl)-L-cysteine => (R)-4'-Phosphopantothenoyl-L-cysteine. ATP + N-((R)-Pantothenoyl)-L-cysteine <=> ADP + (R)-4'-Phosphopantothenoyl-L-cysteine (R04391, EC 2.7.1.33). Catalysed by type I pantothenate kinase: coaA.

Modules complete in this genome:
- Valine/isoleucine biosynthesis, pyruvate => valine / 2-oxobutanoate => isoleucine (M00019)
- Coenzyme A biosynthesis, pantothenate => CoA (M00120)
